# Carotenoid biosynthesis - Vicia villosa (hairy vetch)
KEGG pathway vvo00906
Organism: Vicia villosa (hairy vetch) (Eukaryotes > Plants > Eudicots > Pea family)
Genes are placed on KEGG's reference pathway by orthology. The organism may not use every step.
Class: Metabolism > Metabolism of terpenoids and polyketides

## Zeaxanthin biosynthesis, lycopene => beta-carotene => zeaxanthin (module M01045, complete in this genome)
1. Lycopene <=> gamma-Carotene (R05341, EC 5.5.1.19). Catalysed by lycopene beta-cyclase: 131610011.
2. gamma-Carotene <=> beta-Carotene (R03824, EC 5.5.1.19). Catalysed by lycopene beta-cyclase: 131610011.
3. beta-Carotene => beta-Cryptoxanthin. beta-Carotene + 2 Reduced ferredoxin + H+ + Oxygen <=> beta-Cryptoxanthin + 2 Oxidized ferredoxin + H2O (R07558, EC 1.14.-.-). Catalysed by beta-ring hydroxylase: 131609671.
4. beta-Cryptoxanthin => Zeaxanthin. beta-Cryptoxanthin + 2 Reduced ferredoxin + H+ + Oxygen <=> Zeaxanthin + 2 Oxidized ferredoxin + H2O (R07559, EC 1.14.-.-). Catalysed by beta-ring hydroxylase: 131609671.

## Lutein biosynthesis, plants, lycopene => lutein (module M01040, partly present)
1. Lycopene => delta-Carotene. Reaction R06963. No gene is listed for this step.
2. delta-Carotene <=> alpha-Carotene (R06962, EC 5.5.1.19). Catalysed by lycopene beta-cyclase: 131610011.
3. alpha-Carotene => Zeinoxanthin. alpha-Carotene + 2 Reduced ferredoxin + H+ + Oxygen <=> Zeinoxanthin + 2 Oxidized ferredoxin + H2O (R07530, EC 1.14.-.-). Catalysed by beta-ring hydroxylase: 131609671.
4. Zeinoxanthin => Lutein. Zeinoxanthin + [Reduced NADPH---hemoprotein reductase] + Oxygen <=> Lutein + [Oxidized NADPH---hemoprotein reductase] + H2O (R07531, EC 1.14.14.158). Catalysed by carotenoid epsilon hydroxylase: 131644652.

## Xanthophyll cycle (module M01046, partly present)
1. Violaxanthin => Antheraxanthin. Violaxanthin + Ascorbate <=> Antheraxanthin + Dehydroascorbate + H2O (R07178, EC 1.23.5.1). Catalysed by violaxanthin de-epoxidase: 131610711.
2. Antheraxanthin => Zeaxanthin. Antheraxanthin + Ascorbate <=> Zeaxanthin + Dehydroascorbate + H2O (R07179, EC 1.23.5.1). Catalysed by violaxanthin de-epoxidase: 131610711.
3. Zeaxanthin => Antheraxanthin. Reaction R06946. No gene is listed for this step.
4. Antheraxanthin => Violaxanthin. Reaction R06947. No gene is listed for this step.

## Further reactions
  Geranylgeranyl diphosphate => Prephytoene diphosphate. 2 Geranylgeranyl diphosphate <=> Diphosphate + Prephytoene diphosphate (R02065, EC 2.5.1.32). Catalysed by 15-cis-phytoene synthase: 131642942, 131655861.
  Prephytoene diphosphate => 15-cis-Phytoene. Prephytoene diphosphate <=> Diphosphate + 15-cis-Phytoene (R04218, EC 2.5.1.32). Catalysed by 15-cis-phytoene synthase: 131642942, 131655861.
  9,15,9'-tricis-zeta-Carotene <=> 9,9'-dicis-zeta-Carotene (R09655, EC 5.2.1.12). Catalysed by zeta-carotene isomerase: 131603465, 131607947.
  Xanthoxin => Abscisic aldehyde. Xanthoxin + NAD+ <=> Abscisic aldehyde + NADH + H+ (R06954, EC 1.1.1.288). Catalysed by xanthoxin dehydrogenase: 131631924.
  Prephytoene diphosphate => 15-cis-Phytoene. Prephytoene diphosphate <=> all-trans-Phytoene + Diphosphate (R07270, EC 2.5.1.32). Catalysed by 15-cis-phytoene synthase: 131642942, 131655861.
  all-trans-Neurosporene <=> beta-Zeacarotene (R04801, EC 5.5.1.19). Catalysed by lycopene beta-cyclase: 131610011.
  beta-Zeacarotene <=> 7,8-Dihydro-beta-carotene (R07856, EC 5.5.1.19). Catalysed by lycopene beta-cyclase: 131610011.
  Abscisate => Abscisic acid glucose ester. Abscisate + UDP-glucose <=> Abscisic acid glucose ester + UDP (R07575, EC 2.4.1.263). Catalysed by abscisate beta-glucosyltransferase: 131602567, 131607410.
  alpha-Carotene => alpha-Cryptoxanthin. alpha-Carotene + [Reduced NADPH---hemoprotein reductase] + Oxygen <=> alpha-Cryptoxanthin + [Oxidized NADPH---hemoprotein reductase] + H2O (R07850, EC 1.14.14.158). Catalysed by carotenoid epsilon hydroxylase: 131644652.
  9-cis-beta-Carotene => 9-cis-10'-Apo-beta-carotenal. 9-cis-beta-Carotene + Oxygen <=> 9-cis-10'-Apo-beta-carotenal + beta-Ionone (R10557, EC 1.13.11.68). Catalysed by 9-cis-beta-carotene 9',10'-cleaving dioxygenase: 131611510.
  Carlactone <=> (11R)-Carlactonoic acid (R13560). Catalysed by carlactone C-19 oxidase: 131660771.
  (11R)-Carlactonoic acid => (11R)-Methyl carlactonoate. (11R)-Carlactonoic acid + S-Adenosyl-L-methionine <=> (11R)-Methyl carlactonoate + S-Adenosyl-L-homocysteine (R13561, EC 2.1.1.-). Catalysed by carlactonoate methyltransferase: 131651757.
  Violaxanthin <=> Capsorubin (R07320, EC 5.3.99.8). Catalysed by capsanthin/capsorubin synthase: 131647882.
  Antheraxanthin <=> Capsanthin (R07321, EC 5.3.99.8). Catalysed by capsanthin/capsorubin synthase: 131647882.

## Modules complete in this genome
  Zeaxanthin biosynthesis, lycopene => beta-carotene => zeaxanthin (M01045)
